Fatty acid biosynthesis in Hoyosella subflava DQS3-9A1

Class: Lipid metabolism. Proteins placed by automatic annotation (unreviewed entries).

Member: beta-ketoacyl-[acyl-carrier-protein] synthase III (EC 2.3.1.180). Genes: fabH (AS9A_2905, F6EJZ4)
  malonyl-[ACP] + acetyl-CoA + H(+) = 3-oxobutanoyl-[ACP] + CO2 + CoA [RHEA:12080]
Other members. Genes: acpP (AS9A_1224, F6EEH9)
